Organism: Punica granatum
Source: MapMan bin assignment (PLAZA 5.0)

Genes assigned to this bin (1):
- PGR042G2936

MapMan bin: Vesicle trafficking > exocytic trafficking > Exocyst complex > component SEC5
Identifier: 22.5.1.3
Parent bin: Vesicle trafficking > exocytic trafficking > Exocyst complex
